Oxidative phosphorylation in Parvularcula marina

Class: Energy metabolism. Proteins placed by automatic annotation (unreviewed entries).

Member: cytochrome-c oxidase (EC 7.1.1.9). Genes: ccoN (DX908_14185, A0A371R8H4), ctaD (DX908_11945, A0A371RLX5)
  4 Fe(II)-[cytochrome c] + O2 + 8 H(+)(in) = 4 Fe(III)-[cytochrome c] + 2 H2O + 4 H(+)(out) [RHEA:11436]
Other members. Genes: ccoP (DX908_14200, A0A371R7N1)
